A KEGG organism pathway
Organism: Artibeus jamaicensis (Jamaican fruit-eating bat) (Eukaryotes > Animals > Mammals > Chiroptera)
Genes are placed on KEGG's reference pathway by orthology. The organism may not use every step.

[Reactions]
  Capecitabine (JAN/USP/INN) => 5'-Deoxy-5-fluorocytidine. Capecitabine + H2O <=> 5'-Deoxy-5-fluorocytidine + 1-Pentanol + CO2 (R08220, EC 3.1.1.1). Catalysed by carboxylesterase 1: CES1 (119046439).
  5'-Deoxy-5-fluorocytidine => Doxifluridine (JP19/INN). 5'-Deoxy-5-fluorocytidine + H2O <=> 5'-Deoxy-5-fluorouridine + Ammonia (R08221, EC 3.5.4.5). Catalysed by cytidine deaminase: CDA (119045400).
  Doxifluridine (JP19/INN) => Fluorouracil (JP19/USP/INN). 5'-Deoxy-5-fluorouridine + Orthophosphate <=> 5-FU + 5-Deoxyribose-1-phosphate (R08222, EC 2.4.2.4). Catalysed by thymidine phosphorylase: TYMP (119060213).
  Fluorouracil (JP19/USP/INN) => 5,6-Dihydro-5-fluorouracil. 5-FU + NADPH + H+ <=> 5,6-Dihydro-5-fluorouracil + NADP+ (R08226, EC 1.3.1.2). Catalysed by dihydropyrimidine dehydrogenase (NADP+): DPYD (119054992).
  5,6-Dihydro-5-fluorouracil => alpha-Fluoro-beta-ureidopropionic acid. 5,6-Dihydro-5-fluorouracil + H2O <=> alpha-Fluoro-beta-ureidopropionic acid (R08227, EC 3.5.2.2). Catalysed by dihydropyrimidinase: DPYS (119040386).
  alpha-Fluoro-beta-ureidopropionic acid => alpha-Fluoro-beta-alanine. alpha-Fluoro-beta-ureidopropionic acid + H2O <=> alpha-Fluoro-beta-alanine + CO2 + Ammonia (R08228, EC 3.5.1.6). Catalysed by beta-ureidopropionase: UPB1 (119059164).
  Fluorouracil (JP19/USP/INN) <=> 5-Fluorouridine. 5-FU + alpha-D-Ribose 1-phosphate <=> 5-Fluorouridine + Orthophosphate (R08229, EC 2.4.2.3). Catalysed by uridine phosphorylase: UPP2 (119044107), UPP1 (119057323).
  5-Fluorouridine => 5-Fluorouridine monophosphate. 5-Fluorouridine + ATP <=> 5-Fluorouridine monophosphate + ADP (R08232, EC 2.7.1.48). Catalysed by uridine kinase: UCK1 (119059012), UCKL1 (119061131), UCK2 (119065370).
  5-Fluorouridine monophosphate => 5-Fluorouridine diphosphate. ATP + 5-Fluorouridine monophosphate <=> ADP + 5-Fluorouridine diphosphate (R11891, EC 2.7.4.14). Catalysed by UMP-CMP kinase: CMPK1 (119039829).
  5-Fluorouridine diphosphate => 5-Fluorodeoxyuridine diphosphate. 5-Fluorodeoxyuridine diphosphate + Thioredoxin disulfide + H2O <=> 5-Fluorouridine diphosphate + Thioredoxin (R11893, EC 1.17.4.1). Catalysed by ribonucleoside-diphosphate reductase subunit M1: RRM1 (119042096); ribonucleoside-diphosphate reductase subunit M2: RRM2B (119040393), RRM2 (119054007).
  5-Fluorodeoxyuridine diphosphate => 5-Fluorodeoxyuridine triphosphate. ATP + 5-Fluorodeoxyuridine diphosphate <=> ADP + 5-Fluorodeoxyuridine triphosphate (R11895, EC 2.7.4.6). Catalysed by nucleoside-diphosphate kinase: NME6 (119036676), NME1 (119037436), 119037437, 119034522, 119034523, 119063952, NME7 (119065452), NME3 (119058172), NME4 (119058190).
  5-Fluorodeoxyuridine triphosphate => 5-Fluorodeoxyuridine monophosphate. 5-Fluorodeoxyuridine triphosphate + H2O <=> 5-Fluorodeoxyuridine monophosphate + Diphosphate (R11896, EC 3.6.1.23). Catalysed by dUTP diphosphatase: DUT (119057615).
  5-Fluorodeoxyuridine monophosphate => 5-Fluorodeoxyuridine diphosphate. ATP + 5-Fluorodeoxyuridine monophosphate <=> ADP + 5-Fluorodeoxyuridine diphosphate (R11892, EC 2.7.4.14). Catalysed by UMP-CMP kinase: CMPK1.
  5-Fluorouridine diphosphate => 5-Fluorouridine triphosphate. ATP + 5-Fluorouridine diphosphate <=> ADP + 5-Fluorouridine triphosphate (R11894, EC 2.7.4.6). Catalysed by nucleoside-diphosphate kinase: NME6, NME1, 119037437, 119034522, 119034523, 119063952, NME7, NME3, NME4.
  Fluorouracil (JP19/USP/INN) <=> Floxuridine (USP/INN). 5-FU + 2-Deoxy-D-ribose 1-phosphate <=> 5-Fluorodeoxyuridine + Orthophosphate (R08230, EC 2.4.2.4). Catalysed by thymidine phosphorylase: TYMP.
  Floxuridine (USP/INN) => 5-Fluorodeoxyuridine monophosphate. 5-Fluorodeoxyuridine + ATP <=> 5-Fluorodeoxyuridine monophosphate + ADP (R08233, EC 2.7.1.21). Catalysed by thymidine kinase: TK2 (119061908), TK1 (119058499).
  Fluorouracil (JP19/USP/INN) => 5-Fluorouridine monophosphate. 5-FU + 5-Phospho-alpha-D-ribose 1-diphosphate <=> 5-Fluorouridine monophosphate + Diphosphate (R08231, EC 2.4.2.10). Catalysed by uridine monophosphate synthetase: UMPS (119039410).
  Mercaptopurine (INN) => 6-Thiourate. 6-Mercaptopurine + 2 H2O + 2 Oxygen <=> 6-Thiourate + 2 Hydrogen peroxide (R08235, EC 1.17.3.2). Catalysed by xanthine dehydrogenase/oxidase: XDH (119050452).
  Mercaptopurine (INN) => 6-Methylmercaptopurine. 6-Mercaptopurine + S-Adenosyl-L-methionine <=> 6-Methylmercaptopurine + S-Adenosyl-L-homocysteine (R08236, EC 2.1.1.67). Catalysed by thiopurine S-methyltransferase: TPMT (119058700).
  6-Methylmercaptopurine => 6-Methylthiopurine 5'-monophosphate ribonucleotide. 6-Methylmercaptopurine + 5-Phospho-alpha-D-ribose 1-diphosphate <=> 6-Methylthiopurine 5'-monophosphate ribonucleotide + Diphosphate (R08238, EC 2.4.2.8). Catalysed by hypoxanthine phosphoribosyltransferase: 119064324, HPRT1 (119050188).
  Mercaptopurine (INN) => 6-Thioinosine-5'-monophosphate. 6-Mercaptopurine + 5-Phospho-alpha-D-ribose 1-diphosphate <=> 6-Thioinosine-5'-monophosphate + Diphosphate (R08237, EC 2.4.2.8). Catalysed by hypoxanthine phosphoribosyltransferase: 119064324, HPRT1.
  6-Thioinosine-5'-monophosphate => 6-Methylthiopurine 5'-monophosphate ribonucleotide. 6-Thioinosine-5'-monophosphate + S-Adenosyl-L-methionine <=> 6-Methylthiopurine 5'-monophosphate ribonucleotide + S-Adenosyl-L-homocysteine (R08239, EC 2.1.1.67). Catalysed by thiopurine S-methyltransferase: TPMT.
  6-Thioinosine-5'-monophosphate => 6-Thioxanthine 5'-monophosphate. 6-Thioinosine-5'-monophosphate + NAD+ + H2O <=> 6-Thioxanthine 5'-monophosphate + NADH + H+ (R08240, EC 1.1.1.205). Catalysed by IMP dehydrogenase: IMPDH2 (119036708), IMPDH1 (119065636).
  6-Thioxanthine 5'-monophosphate => 6-Thioguanosine monophosphate. 6-Thioxanthine 5'-monophosphate + ATP + L-Glutamine + H2O <=> 6-Thioguanosine monophosphate + AMP + Diphosphate + L-Glutamate (R08244, EC 6.3.5.2). Catalysed by GMP synthase (glutamine-hydrolysing): GMPS (119041217).
  6-Thioguanosine monophosphate => 6-Methylthioguanosine monophosphate. 6-Thioguanosine monophosphate + S-Adenosyl-L-methionine <=> 6-Methylthioguanosine monophosphate + S-Adenosyl-L-homocysteine (R08246, EC 2.1.1.67). Catalysed by thiopurine S-methyltransferase: TPMT.
  6-Mercaptopurine ribonucleoside triphosphate => 6-Thioinosine-5'-monophosphate. 6-Mercaptopurine ribonucleoside triphosphate + H2O <=> 6-Thioinosine-5'-monophosphate + Diphosphate (R08243, EC 3.6.1.66). Catalysed by XTP/dITP diphosphohydrolase: ITPA (119051185).
  Tioguanine (INN) => 6-Thioguanosine monophosphate. Thioguanine + 5-Phospho-alpha-D-ribose 1-diphosphate <=> 6-Thioguanosine monophosphate + Diphosphate (R08245, EC 2.4.2.8). Catalysed by hypoxanthine phosphoribosyltransferase: 119064324, HPRT1.
  Isoniazid (JP19/USP/INN) => N-Acetylisoniazid. Acetyl-CoA + Isoniazid <=> CoA + N-Acetylisoniazid (R08248, EC 2.3.1.5). Catalysed by arylamine N-acetyltransferase: 119038484, 119046537, 119047229.
  N-Acetylisoniazid => Isonicotinic acid + Acetylhydrazine. N-Acetylisoniazid + H2O <=> Acetylhydrazine + Isonicotinic acid (R08249, EC 3.1.1.1). Catalysed by carboxylesterase 1: CES1.
  Acetylhydrazine => N,N'-Diacetylhydrazine. Acetyl-CoA + Acetylhydrazine <=> CoA + N,N'-Diacetylhydrazine (R08250, EC 2.3.1.5). Catalysed by arylamine N-acetyltransferase: 119038484, 119046537, 119047229.
  Hydrazine => Acetylhydrazine. Acetyl-CoA + Hydrazine <=> CoA + Acetylhydrazine (R11902, EC 2.3.1.5). Catalysed by arylamine N-acetyltransferase: 119038484, 119046537, 119047229.
  Acetylhydrazine => Hepatotoxins. Acetylhydrazine + NADPH + H+ + Oxygen <=> Hepatotoxins + NADP+ + H2O (R11904, EC 1.14.14.-). Catalysed by cytochrome P450 family 2 subfamily E1: 119059516.
  Hepatotoxins => R-S-Glutathione. Hepatotoxins + Glutathione <=> R-S-Glutathione (R11905, EC 2.5.1.18). Catalysed by glutathione S-transferase: 119043286, 119044181, 119038198, 119038509, 119039311, 119041343, 119041344, MGST2 (119034965), MGST1 (119042793), 119042872, 119059001, 119059190, 119059191, 119059193, 119059228, 119059627, GSTO1 (119059706), GSTA4 (119059742), 119059743, 119059745, 119059996, 119054553, GSTM4 (119054555), GSTM3 (119054565), 119062912, 119055852, MGST3 (119065408); glutathione S-transferase P: 119041910, GSTP1 (119041911).
  Isoniazid (JP19/USP/INN) => Hydrazine + Isonicotinic acid. Isoniazid + H2O <=> Isonicotinic acid + Hydrazine (R08251, EC 3.1.1.1). Catalysed by carboxylesterase 1: CES1.
  Irinotecan (INN) => SN-38. Irinotecan + H2O <=> SN-38 + 1,4'-Bipiperidine-1'-carboxylic acid (R08255, EC 3.1.1.1). Catalysed by carboxylesterase 1: CES1.
  SN-38 => SN38 glucuronide. SN-38 + UDP-glucuronate <=> SN38 glucuronide + UDP (R08259, EC 2.4.1.17). Catalysed by glucuronosyltransferase: 119043920, UGT2B17 (119043922), 119043925, UGT2A1 (119043927), UGT1A1 (119061001), 119048258, 119048433.
  SN38 glucuronide => SN-38. SN38 glucuronide + H2O <=> SN-38 + D-Glucuronate (R08260, EC 3.2.1.31). Catalysed by beta-glucuronidase: GUSB (119042036).
  NPC => SN-38. NPC + H2O <=> SN-38 + 4-Amino-1-piperidinecarboxylic acid (R08258, EC 3.1.1.1). Catalysed by carboxylesterase 1: CES1.
  Isoniazid (JP19/USP/INN) => Isonicotinoyl radical. Isoniazid + Hydrogen peroxide <=> Isonicotinoyl radical + Diimine + 2 H2O (R11906, EC 1.11.2.2). Catalysed by myeloperoxidase: MPO (119062632).

[Compounds on the reference map, across all species]
NAD+; NADP+; R-S-Glutathione; 6-Mercaptopurine; 5-Fluorodeoxyuridine monophosphate; 6-Thioinosine-5'-monophosphate; Hydrazine; Fluoroacetate; Azathioprine; Isoniazid; Isonicotinic acid; Acetylhydrazine; N-Acetylisoniazid; Thioguanine; 5-FU; SN-38; SN38 glucuronide; 5-Fluorodeoxyuridine; Capecitabine; Tegafur; 5'-Deoxy-5-fluorouridine; Carmofur; APC; NPC; 6-Thiourate; 6-Methylmercaptopurine; 6-Methylthiopurine 5'-monophosphate ribonucleotide; 6-Mercaptopurine ribonucleoside 5'-diphosphate; 6-Mercaptopurine ribonucleoside triphosphate; 6-Thioxanthine 5'-monophosphate; 6-Thioguanosine monophosphate; 6-Methylthioguanosine monophosphate; 1-Methyl-4-nitroimidazole; N,N'-Diacetylhydrazine; Isonicotinylglycine; Isoniazid pyruvate; Isoniazid alpha-ketoglutaric acid; 5,6-Dihydro-5-fluorouracil; alpha-Fluoro-beta-ureidopropionic acid; alpha-Fluoro-beta-alanine; 5-Fluorouridine; 5-Fluorouridine monophosphate; 5'-Deoxy-5-fluorocytidine; Irinotecan; 5-Fluorouridine diphosphate; 5-Fluorouridine triphosphate; 5-Fluorodeoxyuridine diphosphate; 5-Fluorodeoxyuridine triphosphate; Isonicotinoyl radical; Hepatotoxins; Isonicotinoyl-NAD adduct; Isonicotinoyl-NADP adduct

Name of this pathway: Drug metabolism - other enzymes - Artibeus jamaicensis (Jamaican fruit-eating bat)
KEGG pathway ajm00983
Class: Metabolism > Xenobiotics biodegradation and metabolism
